Organism: Endozoicomonas elysicola. Proteins placed by automatic annotation (unreviewed entries).

Sub-pathway: L-seryl-tRNA(Sec) from L-serine and tRNA(Sec)
Step 1 of 1: serine--tRNA ligase (EC 6.1.1.11). Genes: serS (GV64_14010, A0A081KC28)
  tRNA(Ser) + L-serine + ATP = L-seryl-tRNA(Ser) + AMP + diphosphate + H(+) [RHEA:12292]
  tRNA(Sec) + L-serine + ATP = L-seryl-tRNA(Sec) + AMP + diphosphate + H(+) [RHEA:42580]

Pathway: selenocysteinyl-tRNA(Sec) biosynthesis (aminoacyl-trna biosynthesis) in Endozoicomonas elysicola.
